Nucleotide interconversion in Pediococcus acidilactici ERR2221316
Subsystem of AGORA2 Pediococcus acidilactici ERR2221316, a genome-scale metabolic model of Pediococcus acidilactici ERR2221316, version 2.01. It holds 52 reactions and 31 genes.
Reactions are grouped by the subsystem they have in other AGORA2 strains.

reaction | equation | compartment | EC | gene rule | PMID
Adenylate Kinase | AMP + ATP <=> 2 ADP | cytoplasm | 2.7.4.3 | ERR2221316.contigs.RAST.CDS.409 | -
ADPribose Diphosphatase | ADPribose + H2O => AMP + 2 H+ + alpha-D-Ribose 5-phosphate | cytoplasm | 3.6.1.13 | ERR2221316.contigs.RAST.CDS.2001 | -
3, 5-Bisphosphate Nucleotidase | H2O + adenosine 3,5-bismonophosphate(4-) => AMP + phosphate | cytoplasm | 3.1.3.7, 3.1.3.97 | - | -
ATPcytidine 5-Phosphotransferase | ATP + Cytidine => ADP + CMP + H+ | cytoplasm | 2.7.1.213, 2.7.1.48 | ERR2221316.contigs.RAST.CDS.1601 | -
cytidine kinase (GTP) | Cytidine + GTP => CMP + GDP + H+ | cytoplasm | 2.7.1.213, 2.7.1.48 | ERR2221316.contigs.RAST.CDS.1601 | -
Cytidylate Kinase (CMP) | ATP + CMP <=> ADP + CDP | cytoplasm | 2.7.4.14, 2.7.4.25 | ERR2221316.contigs.RAST.CDS.1877 | -
Nucleoside-Diphosphate Kinase (ATP:CDP) | ATP + CDP <=> ADP + CTP | cytoplasm | 2.7.4.6 | ERR2221316.contigs.RAST.CDS.1844 or ERR2221316.contigs.RAST.CDS.1121 | -
ribonucleoside-triphosphate reductase (CTP) | CTP + Reduced thioredoxin => dCTP + H2O + Oxidized thioredoxin | cytoplasm | 1.17.4.2 | ERR2221316.contigs.RAST.CDS.561 | -
Nucleoside-Diphosphate Kinase (ATP:dCDP) | ATP + dCDP <=> ADP + dCTP | cytoplasm | 2.7.4.6 | ERR2221316.contigs.RAST.CDS.1121 or ERR2221316.contigs.RAST.CDS.1844 | -
Ribonucleoside-Diphosphate Reductase (CDP) | CDP + Reduced thioredoxin => dCDP + H2O + Oxidized thioredoxin | cytoplasm | 1.17.4.1 | ERR2221316.contigs.RAST.CDS.485 and ERR2221316.contigs.RAST.CDS.724 and ERR2221316.contigs.RAST.CDS.484 | -
Cytidylate Kinase (dCMP) | ATP + dCMP <=> ADP + dCDP | cytoplasm | 2.7.4.13, 2.7.4.14, 2.7.4.25 | ERR2221316.contigs.RAST.CDS.1877 | -
Deoxyadenosine Deaminase | 2-deoxyadenosine + H2O + H+ => Deoxyinosine + Ammonium | cytoplasm | 3.5.4.4 | ERR2221316.contigs.RAST.CDS.680 | -
Deoxyadenosine Kinase | ATP + 2-deoxyadenosine => ADP + dAMP(2-) + H+ | cytoplasm | 2.7.1.145, 2.7.1.74, 2.7.1.76 | (ERR2221316.contigs.RAST.CDS.26 or ERR2221316.contigs.RAST.CDS.442) and (ERR2221316.contigs.RAST.CDS.442 or ERR2221316.contigs.RAST.CDS.26) | -
ATP:AMP Phosphotransferase Ec:2.7.4.11 | ATP + dAMP(2-) <=> ADP + dADP | cytoplasm | 2.7.4.11 | ERR2221316.contigs.RAST.CDS.409 | -
guanylate kinase (GMPdATP) | dATP + GMP <=> dADP + GDP | cytoplasm | 2.7.4.8 | ERR2221316.contigs.RAST.CDS.1639 or ERR2221316.contigs.RAST.CDS.674 | -
Nucleoside-Diphosphate Kinase (ATP:dADP) | ATP + dADP <=> ADP + dATP | cytoplasm | 2.7.4.6 | ERR2221316.contigs.RAST.CDS.1121 or ERR2221316.contigs.RAST.CDS.1844 | -
Deoxyuridine Kinase (ATP:Deoxyuridine) | ATP + Deoxyuridine => ADP + dUMP + H+ | cytoplasm | 2.7.1.145, 2.7.1.21 | ERR2221316.contigs.RAST.CDS.896 | -
Thymidylate Synthase | dUMP + 5,10-Methylenetetrahydrofolate => 7,8-Dihydrofolate + dTMP | cytoplasm | 2.1.1.45 | ERR2221316.contigs.RAST.CDS.1867 | -
DTMP Kinase | ATP + dTMP => ADP + dTDP | cytoplasm | 2.7.4.12, 2.7.4.13, 2.7.4.9 | ERR2221316.contigs.RAST.CDS.477 | -
Nucleoside-Diphosphate Kinase (ATP:dTDP) | ATP + dTDP <=> ADP + dTTP | cytoplasm | 2.7.4.6 | ERR2221316.contigs.RAST.CDS.1121 or ERR2221316.contigs.RAST.CDS.1844 | -
Deoxyuridine Phosphorylase | Deoxyuridine + phosphate <=> 2-Deoxy-D-ribose 1-phosphate + uracil | cytoplasm | 2.4.2.1, 2.4.2.2, 2.4.2.3, 2.4.2.4 | ERR2221316.contigs.RAST.CDS.351 or ERR2221316.contigs.RAST.CDS.355 | -
Guanosine ribohydrolase | Guanosine + H2O => Guanine + D-ribose | cytoplasm | 3.2.2.1 | ERR2221316.contigs.RAST.CDS.1206 or ERR2221316.contigs.RAST.CDS.697 or ERR2221316.contigs.RAST.CDS.330 or ERR2221316.contigs.RAST.CDS.435 | -
Inosine hydrolase | H2O + Inosine => Hypoxanthine + D-ribose | cytoplasm | 3.2.2.8 | ERR2221316.contigs.RAST.CDS.1206 or ERR2221316.contigs.RAST.CDS.697 or ERR2221316.contigs.RAST.CDS.330 or ERR2221316.contigs.RAST.CDS.435 | -
Nucleoside-Diphosphate Kinase (ATP:GDP) | ATP + GDP <=> ADP + GTP | cytoplasm | 2.7.4.6 | ERR2221316.contigs.RAST.CDS.1844 or ERR2221316.contigs.RAST.CDS.1121 | -
Nucleoside-Diphosphate Kinase (ATP:UDP) | ATP + UDP <=> ADP + UTP | cytoplasm | 2.7.4.6 | ERR2221316.contigs.RAST.CDS.1121 or ERR2221316.contigs.RAST.CDS.1844 | -
CTP Synthase (NH3) | ATP + Ammonium + UTP => ADP + CTP + 2 H+ + phosphate | cytoplasm | 6.3.4.2 | ERR2221316.contigs.RAST.CDS.1038 | -
UTPcytidine 5-phosphotransferase | Cytidine + UTP => CMP + H+ + UDP | cytoplasm | 2.7.1.48 | ERR2221316.contigs.RAST.CDS.1601 | -
ribonucleoside-triphosphate reductase (UTP) | Reduced thioredoxin + UTP => dUTP + H2O + Oxidized thioredoxin | cytoplasm | 1.17.4.2 | ERR2221316.contigs.RAST.CDS.561 | -
Nucleoside-Diphosphate Kinase (ATP:dUDP) | ATP + dUDP <=> ADP + dUTP | cytoplasm | 2.7.4.6 | ERR2221316.contigs.RAST.CDS.1121 or ERR2221316.contigs.RAST.CDS.1844 | -
Purine-Nucleoside Phosphorylase (Adenosine) | Adenosine + phosphate <=> Adenine + alpha-D-Ribose 1-phosphate | cytoplasm | 2.4.2.1 | ERR2221316.contigs.RAST.CDS.351 | -
adenine deaminase | Adenine + H2O + H+ => Hypoxanthine + Ammonium | cytoplasm | 3.5.4.2 | ERR2221316.contigs.RAST.CDS.678 | -
Purine-Nucleoside Phosphorylase (Xanthosine) | phosphate + xanthosine <=> alpha-D-Ribose 1-phosphate + Xanthine | cytoplasm | 2.4.2.-, 2.4.2.1 | ERR2221316.contigs.RAST.CDS.351 | -
Ribonucleoside-Diphosphate Reductase (ADP) | ADP + Reduced thioredoxin => dADP + H2O + Oxidized thioredoxin | cytoplasm | 1.17.4.1 | ERR2221316.contigs.RAST.CDS.484 and ERR2221316.contigs.RAST.CDS.724 and ERR2221316.contigs.RAST.CDS.485 | -
Ribonucleoside-Diphosphate Reductase (GDP) | GDP + Reduced thioredoxin => dGDP + H2O + Oxidized thioredoxin | cytoplasm | 1.17.4.1 | ERR2221316.contigs.RAST.CDS.484 and ERR2221316.contigs.RAST.CDS.485 and ERR2221316.contigs.RAST.CDS.724 | -
Deoxyguanylate Kinase (dGMP:ATP) | ATP + dGMP <=> ADP + dGDP | cytoplasm | 2.7.4.12, 2.7.4.13, 2.7.4.8 | ERR2221316.contigs.RAST.CDS.674 or ERR2221316.contigs.RAST.CDS.1639 | -
Nucleoside-Diphosphate Kinase (ATP:dGDP) | ATP + dGDP <=> ADP + dGTP | cytoplasm | 2.7.4.6 | ERR2221316.contigs.RAST.CDS.1121 or ERR2221316.contigs.RAST.CDS.1844 | -
Nucleoside triphosphate tripolyhydrolase | dGTP + H2O => Deoxyguanosine + triphosphate(5-) | cytoplasm | 3.1.5.1 | ERR2221316.contigs.RAST.CDS.1041 | -
ATP:Deoxyguanosine 5-Phosphotransferase | ATP + Deoxyguanosine => ADP + dGMP + H+ | cytoplasm | 2.7.1.113 | (ERR2221316.contigs.RAST.CDS.26 or ERR2221316.contigs.RAST.CDS.442) and (ERR2221316.contigs.RAST.CDS.442 or ERR2221316.contigs.RAST.CDS.26) | -
adenylate kinase (Inorganic triphosphate) | AMP + triphosphate(5-) <=> ADP + Diphosphate | cytoplasm | 2.7.4.3 | ERR2221316.contigs.RAST.CDS.409 | -
Ribonucleoside-Diphosphate Reductase (UDP) | Reduced thioredoxin + UDP => dUDP + H2O + Oxidized thioredoxin | cytoplasm | 1.17.4.1 | ERR2221316.contigs.RAST.CDS.484 and ERR2221316.contigs.RAST.CDS.724 and ERR2221316.contigs.RAST.CDS.485 | -
ribonucleoside-triphosphate reductase (ATP) | ATP + Reduced thioredoxin => dATP + H2O + Oxidized thioredoxin | cytoplasm | 1.17.4.2 | ERR2221316.contigs.RAST.CDS.561 | -
ribonucleoside-triphosphate reductase (GTP) | GTP + Reduced thioredoxin => dGTP + H2O + Oxidized thioredoxin | cytoplasm | 1.17.4.2 | ERR2221316.contigs.RAST.CDS.561 | -
Thymidine Kinase (ATP:Thymidine) | ATP + Thymidine => ADP + dTMP + H+ | cytoplasm | 2.7.1.145, 2.7.1.21 | ERR2221316.contigs.RAST.CDS.896 | -
uridylate kinase (UMP) | ATP + UMP => ADP + UDP | cytoplasm | 2.7.4.22 | - | -
Xanthosine hydrolase | H2O + xanthosine => D-ribose + Xanthine | cytoplasm | 3.2.2.8 | ERR2221316.contigs.RAST.CDS.435 or ERR2221316.contigs.RAST.CDS.330 or ERR2221316.contigs.RAST.CDS.697 or ERR2221316.contigs.RAST.CDS.1206 | -
Adenylosuccinate Synthase | L-aspartate + GTP + IMP => N6-(1,2-Dicarboxyethyl)-AMP + GDP + 2 H+ + phosphate | cytoplasm | 6.3.4.4 | ERR2221316.contigs.RAST.CDS.986 | -
ITPcytidine 5-phosphotransferase | Cytidine + ITP(3-) => CMP + H+ + IDP(3-) | cytoplasm | 2.7.4.14 | ERR2221316.contigs.RAST.CDS.1877 | -
Nucleoside-Diphosphate Kinase (ATP:IDP) | ATP + IDP(3-) <=> ADP + ITP(3-) | cytoplasm | 2.7.4.6 | ERR2221316.contigs.RAST.CDS.1121 or ERR2221316.contigs.RAST.CDS.1844 | -
Guanylate Kinase (GMP:ATP) | ATP + GMP <=> ADP + GDP | cytoplasm | 2.7.4.8 | ERR2221316.contigs.RAST.CDS.674 or ERR2221316.contigs.RAST.CDS.1639 | -
GMP Reductase | GMP + 2 H+ + NADPH => IMP + NADP+ + Ammonium | cytoplasm | 1.7.1.7 | ERR2221316.contigs.RAST.CDS.143 | -
IMP Dehydrogenase | H2O + IMP + NAD+ => H+ + NADH + Xanthosine 5-phosphate | cytoplasm | 1.1.1.205 | ERR2221316.contigs.RAST.CDS.1199 | -
GMP Synthase | ATP + L-glutamine + H2O + Xanthosine 5-phosphate => AMP + L-glutamate + GMP + 2 H+ + Diphosphate | cytoplasm | 6.3.5.2 | ERR2221316.contigs.RAST.CDS.653 | -

Genes: ERR2221316.contigs.RAST.CDS.678, ERR2221316.contigs.RAST.CDS.409, ERR2221316.contigs.RAST.CDS.2001, ERR2221316.contigs.RAST.CDS.986, ERR2221316.contigs.RAST.CDS.1038, ERR2221316.contigs.RAST.CDS.1601, ERR2221316.contigs.RAST.CDS.1877, ERR2221316.contigs.RAST.CDS.680, ERR2221316.contigs.RAST.CDS.26, ERR2221316.contigs.RAST.CDS.442, ERR2221316.contigs.RAST.CDS.674, ERR2221316.contigs.RAST.CDS.1639, ERR2221316.contigs.RAST.CDS.477, ERR2221316.contigs.RAST.CDS.896, ERR2221316.contigs.RAST.CDS.351, ERR2221316.contigs.RAST.CDS.355, ERR2221316.contigs.RAST.CDS.143, ERR2221316.contigs.RAST.CDS.653, ERR2221316.contigs.RAST.CDS.1206, ERR2221316.contigs.RAST.CDS.697, ERR2221316.contigs.RAST.CDS.330, ERR2221316.contigs.RAST.CDS.435, ERR2221316.contigs.RAST.CDS.1199, ERR2221316.contigs.RAST.CDS.1844, ERR2221316.contigs.RAST.CDS.1121, ERR2221316.contigs.RAST.CDS.1041, ERR2221316.contigs.RAST.CDS.484, ERR2221316.contigs.RAST.CDS.724, ERR2221316.contigs.RAST.CDS.485, ERR2221316.contigs.RAST.CDS.561, ERR2221316.contigs.RAST.CDS.1867